Glycerophospholipid metabolism in Carnobacterium antarcticum
Subsystem of KBase model GCF_001483965.1, a genome-scale metabolic model of Carnobacterium antarcticum. It holds 45 reactions and 11 genes.
The model file names no subsystems; reactions are grouped by the subsystem or pathway that their identifiers have in BiGG, VMH, KEGG or MetaCyc, so a group may be only a fragment of its pathway.

- ATP + 1,2-Diacyl-sn-glycerol ditetradec-7-enoyl <-> ADP + 1,2-ditetradec-7-enoyl-sn-glycerol 3-phosphate in the cytosol. diacylglycerol kinase (n-C14:1) (EC 2.7.1.107), encoded by NY10_RS02755.
- CTP + 1,2-ditetradec-7-enoyl-sn-glycerol 3-phosphate <-> PPi + H+ + CDP-1,2-ditetradec-7-enoylglycerol in the cytosol. CDP-diacylglycerol synthetase (n-C14:1) (EC 2.7.7.41), encoded by NY10_RS02510.
- Glycerol-3-phosphate + CDP-1,2-ditetradec-7-enoylglycerol <-> CMP + Phosphatidylglycerophosphate ditetradec-7-enoyl in the cytosol. Phosphatidylglycerol synthase (n-C14:1) (EC 2.7.8.5), encoded by NY10_RS09615 and NY10_RS11900.
- H2O + Glycerophosphoglycerol -> H+ + Glycerol-3-phosphate + Glycerol in the cytosol. Glycerophosphodiester phosphodiesterase (Glycerophosphoglycerol) (EC 3.1.4.46), encoded by NY10_RS03235.
- O2 + Glycerol-3-phosphate -> H2O2 + Glycerone-phosphate in the cytosol. sn-Glycerol-3-phosphate:oxygen 2-oxidoreductase (EC 1.1.3.21), encoded by NY10_RS08495 and NY10_RS04480.
- NADP + Glycerol-3-phosphate <-> NADPH + H+ + Glycerone-phosphate in the cytosol. sn-Glycerol-3-phosphate:NADP+ 2-oxidoreductase (EC 1.1.1.94), encoded by NY10_RS10605.
- NAD + Glycerol-3-phosphate <-> NADH + H+ + Glycerone-phosphate in the cytosol. sn-Glycerol-3-phosphate:NAD+ 2-oxidoreductase (EC 1.1.1.8, 1.1.1.94), encoded by NY10_RS10605.
- H+ + Glycerol-3-phosphate + Octadecanoyl-ACP -> ACP + 1-octadecanoyl-sn-glycerol 3-phosphate in the cytosol. glycerol-3-phosphate acyltransferase (C18:0) (EC 2.3.1.15), encoded by NY10_RS03035 and NY10_RS01555.
- 2 H+ + Octadecanoyl-ACP + 1-octadecanoyl-sn-glycerol 3-phosphate -> ACP + 1,2-dioctadecanoyl-sn-glycerol 3-phosphate in the cytosol. 1-octadecanoyl-sn-glycerol 3-phosphate O-acyltransferase (n-C18:0) (EC 2.3.1.51), encoded by NY10_RS02465.
- CTP + 1,2-dioctadecanoyl-sn-glycerol 3-phosphate <-> PPi + H+ + CDP-1,2-dioctadecanoylglycerol in the cytosol. CDP-diacylglycerol synthetase (n-C18:0) (EC 2.7.7.41), encoded by NY10_RS02510.
- Glycerol-3-phosphate + CDP-1,2-dioctadecanoylglycerol <-> CMP + Phosphatidylglycerophosphate dioctadecanoyl in the cytosol. Phosphatidylglycerol synthase (n-C18:0) (EC 2.7.8.5), encoded by NY10_RS09615 and NY10_RS11900.
- H2O + Phosphatidylglycerophosphate dioctadecanoyl -> Phosphate + H+ + Phosphatidylglycerol dioctadecanoyl in the cytosol. phosphatidylglycerol phosphate phosphatase (n-C18:0) (EC 3.1.3.27), no gene assigned.
- L-Serine + CDP-1,2-dioctadecanoylglycerol -> CMP + 2 H+ + phosphatidylserine dioctadecanoyl in the cytosol. Phosphatidylserine syntase (n-C18:0) (EC 2.7.8.8), no gene assigned.
- 2 H+ + phosphatidylserine dioctadecanoyl -> CO2 + phosphatidylethanolamine dioctadecanoyl in the cytosol. Phosphatidylserine decarboxylase (n-C18:0) (EC 4.1.1.65), no gene assigned.
- ATP + 1,2-Diacyl-sn-glycerol dioctadecanoyl <-> ADP + 1,2-dioctadecanoyl-sn-glycerol 3-phosphate in the cytosol. diacylglycerol kinase (n-C18:0) (EC 2.7.1.107), encoded by NY10_RS02755.
- Glycerol-3-phosphate + CDP-1,2-dihexadecanoylglycerol <-> CMP + Phosphatidylglycerophosphate dihexadecanoyl in the cytosol. Phosphatidylglycerol synthase (n-C16:0) (EC 2.7.8.5), encoded by NY10_RS09615 and NY10_RS11900.
- Glycerol-3-phosphate + CDP-1,2-dioctadec-11-enoylglycerol <-> CMP + Phosphatidylglycerophosphate dioctadec-11-enoyl in the cytosol. Phosphatidylglycerol synthase (n-C18:1) (EC 2.7.8.5), encoded by NY10_RS09615 and NY10_RS11900.
- Glycerol-3-phosphate + Dodecanoyl-ACP -> ACP + 1-dodecanoyl-sn-glycerol 3-phosphate in the cytosol. glycerol-3-phosphate acyltransferase (C12:0) (EC 2.3.1.15), encoded by NY10_RS03035 and NY10_RS01555.
- H+ + Dodecanoyl-ACP + 1-dodecanoyl-sn-glycerol 3-phosphate -> ACP + 1,2-didodecanoyl-sn-glycerol 3-phosphate in the cytosol. 1-tetradecanoyl-sn-glycerol 3-phosphate O-acyltransferase (n-C12:0) (EC 2.3.1.51), encoded by NY10_RS02465.
- CTP + 1,2-didodecanoyl-sn-glycerol 3-phosphate <-> PPi + H+ + CDP-1,2-didodecanoylglycerol in the cytosol. CDP-diacylglycerol synthetase (n-C12:0) (EC 2.7.7.41), encoded by NY10_RS02510.
- Glycerol-3-phosphate + CDP-1,2-didodecanoylglycerol <-> CMP + Phosphatidylglycerophosphate didodecanoyl in the cytosol. Phosphatidylglycerol synthase (n-C12:0) (EC 2.7.8.5), encoded by NY10_RS09615 and NY10_RS11900.
- ATP + 1,2-Diacyl-sn-glycerol didodecanoyl <-> ADP + 1,2-didodecanoyl-sn-glycerol 3-phosphate in the cytosol. diacylglycerol kinase (n-C12:0) (EC 2.7.1.107), encoded by NY10_RS02755.
- Glycerol-3-phosphate + Myristoyl-ACP -> ACP + 1-tetradecanoyl-sn-glycerol 3-phosphate in the cytosol. glycerol-3-phosphate acyltransferase (C14:0) (EC 2.3.1.15), encoded by NY10_RS03035 and NY10_RS01555.
- H+ + Myristoyl-ACP + 1-tetradecanoyl-sn-glycerol 3-phosphate -> ACP + 1,2-ditetradecanoyl-sn-glycerol 3-phosphate in the cytosol. 1-tetradecanoyl-sn-glycerol 3-phosphate O-acyltransferase (n-C14:0) (EC 2.3.1.51), encoded by NY10_RS02465.
- CTP + 1,2-ditetradecanoyl-sn-glycerol 3-phosphate <-> PPi + H+ + CDP-1,2-ditetradecanoylglycerol in the cytosol. CDP-diacylglycerol synthetase (n-C14:0) (EC 2.7.7.41), encoded by NY10_RS02510.
- Glycerol-3-phosphate + CDP-1,2-ditetradecanoylglycerol <-> CMP + Phosphatidylglycerophosphate ditetradecanoyl in the cytosol. Phosphatidylglycerol synthase (n-C14:0) (EC 2.7.8.5), encoded by NY10_RS09615 and NY10_RS11900.
- ATP + 1,2-Diacyl-sn-glycerol ditetradecanoyl <-> ADP + 1,2-ditetradecanoyl-sn-glycerol 3-phosphate in the cytosol. diacylglycerol kinase (n-C14:0) (EC 2.7.1.107), encoded by NY10_RS02755.
- 2 H+ + Glycerol-3-phosphate + Octadecenoyl-ACP -> ACP + 1-octadec-11-enoyl-sn-glycerol 3-phosphate in the cytosol. glycerol-3-phosphate acyltransferase (C18:1) (EC 2.3.1.15), encoded by NY10_RS03035 and NY10_RS01555.
- H+ + Octadecenoyl-ACP + 1-octadec-11-enoyl-sn-glycerol 3-phosphate -> ACP + 1,2-dioctadec-11-enoyl-sn-glycerol 3-phosphate in the cytosol. 1-octadec-7-enoyl-sn-glycerol 3-phosphate O-acyltransferase (n-C18:1) (EC 2.3.1.51), encoded by NY10_RS02465.
- ATP + 1,2-Diacyl-sn-glycerol dioctadec-11-enoyl <-> ADP + 1,2-dioctadec-11-enoyl-sn-glycerol 3-phosphate in the cytosol. diacylglycerol kinase (n-C18:1) (EC 2.7.1.107), encoded by NY10_RS02755.
- CTP + 1,2-dioctadec-11-enoyl-sn-glycerol 3-phosphate <-> PPi + H+ + CDP-1,2-dioctadec-11-enoylglycerol in the cytosol. CDP-diacylglycerol synthetase (n-C18:1) (EC 2.7.7.41), encoded by NY10_RS02510.
- 2 H+ + Glycerol-3-phosphate + Tetradecenoyl-ACP -> ACP + 1-tetradec-7-enoyl-sn-glycerol 3-phosphate in the cytosol. glycerol-3-phosphate acyltransferase (C14:1) (EC 2.3.1.15), encoded by NY10_RS03035 and NY10_RS01555.
- H+ + Tetradecenoyl-ACP + 1-tetradec-7-enoyl-sn-glycerol 3-phosphate -> ACP + 1,2-ditetradec-7-enoyl-sn-glycerol 3-phosphate in the cytosol. 1-tetradec-7-enoyl-sn-glycerol 3-phosphate O-acyltransferase (n-C14:1) (EC 2.3.1.51), encoded by NY10_RS02465.
- 2 H+ + Glycerol-3-phosphate + Hexadecenoyl-ACP -> ACP + 1-hexadec-9-enoyl-sn-glycerol 3-phosphate in the cytosol. glycerol-3-phosphate acyltransferase (C16:1) (EC 2.3.1.15), encoded by NY10_RS03035 and NY10_RS01555.
- H+ + Hexadecenoyl-ACP + 1-hexadec-9-enoyl-sn-glycerol 3-phosphate -> ACP + 1,2-dihexadec-9-enoyl-sn-glycerol 3-phosphate in the cytosol. 1-hexadec-7-enoyl-sn-glycerol 3-phosphate O-acyltransferase (n-C16:1) (EC 2.3.1.51), encoded by NY10_RS02465.
- CTP + 1,2-dihexadec-9-enoyl-sn-glycerol 3-phosphate <-> PPi + H+ + CDP-1,2-dihexadec-9-enoylglycerol in the cytosol. CDP-diacylglycerol synthetase (n-C16:1) (EC 2.7.7.41), encoded by NY10_RS02510.
- Glycerol-3-phosphate + CDP-1,2-dihexadec-9-enoylglycerol <-> CMP + Phosphatidylglycerophosphate dihexadec-9-enoyl in the cytosol. Phosphatidylglycerol synthase (n-C16:1) (EC 2.7.8.5), encoded by NY10_RS09615 and NY10_RS11900.
- ATP + 1,2-Diacyl-sn-glycerol dihexadec-9-enoyl <-> ADP + 1,2-dihexadec-9-enoyl-sn-glycerol 3-phosphate in the cytosol. diacylglycerol kinase (n-C16:1) (EC 2.7.1.107), encoded by NY10_RS02755.
- 2 H+ + Glycerol-3-phosphate + Palmitoyl-ACP -> ACP + 1-hexadecanoyl-sn-glycerol 3-phosphate in the cytosol. glycerol-3-phosphate acyltransferase (C16:0) (EC 2.3.1.15), encoded by NY10_RS03035 and NY10_RS01555.
- H+ + Palmitoyl-ACP + 1-hexadecanoyl-sn-glycerol 3-phosphate -> ACP + 1,2-dihexadecanoyl-sn-glycerol 3-phosphate in the cytosol. 1-hexadecanoyl-sn-glycerol 3-phosphate O-acyltransferase (n-C16:0) (EC 2.3.1.51), encoded by NY10_RS02465.
- ATP + 1,2-Diacyl-sn-glycerol dihexadecanoyl <-> ADP + 1,2-dihexadecanoyl-sn-glycerol 3-phosphate in the cytosol. diacylglycerol kinase (n-C16:0) (EC 2.7.1.107), encoded by NY10_RS02755.
- CTP + 1,2-dihexadecanoyl-sn-glycerol 3-phosphate <-> PPi + H+ + CDP-1,2-dihexadecanoylglycerol in the cytosol. CDP-diacylglycerol synthetase (n-C16:0) (EC 2.7.7.41), encoded by NY10_RS02510.
- CTP + Glycerol-3-phosphate -> PPi + CDPglycerol in the cytosol. CTP:sn-glycerol-3-phosphate cytidylyltransferase (EC 2.7.7.39), no gene assigned.
- H2O + Glycerophosphocholine -> H+ + Glycerol-3-phosphate + Choline in the cytosol. sn-Glycero-3-phosphocholine glycerophosphohydrolase (EC 3.1.4.2, 3.1.4.46), encoded by NY10_RS03235.
- H2O + Glycerophosphoethanolamine -> H+ + Glycerol-3-phosphate + Aminoethanol in the cytosol. sn-Glycero-3-phosphoethanolamine glycerophosphohydrolase (EC 3.1.4.2, 3.1.4.46), encoded by NY10_RS03235.

Genes: NY10_RS02465, NY10_RS02755, NY10_RS02510, NY10_RS03235, NY10_RS08495, NY10_RS04480, NY10_RS10605, NY10_RS03035, NY10_RS01555, NY10_RS09615, NY10_RS11900